# Pyrimidine metabolism - Solidesulfovibrio magneticus
KEGG pathway dma00240
Organism: Solidesulfovibrio magneticus (Prokaryotes > Bacteria > Thermodesulfobacteriota > Solidesulfovibrio)
The steps and any description are KEGG's general ones. This genome's genes are matched to them by orthology.
Class: Metabolism > Nucleotide metabolism

[Pyrimidine ribonucleotide biosynthesis, UMP => UDP/UTP,CDP/CTP (module M00052, complete in this genome)]
1. UMP <=> UDP. ATP + UMP <=> ADP + UDP (R00158, EC 2.7.4.22). Catalysed by uridylate kinase: pyrH (DMR_37920).
2. UDP <=> UTP. ATP + UDP <=> ADP + UTP (R00156, EC 2.7.4.6). Catalysed by nucleoside-diphosphate kinase: ndk (DMR_17070).
3. UTP => CTP. ATP + UTP + Ammonia <=> ADP + Orthophosphate + CTP (R00571, EC 6.3.4.2). Catalysed by CTP synthase: pyrG (DMR_25890). Alternatively: ATP + UTP + L-Glutamine + H2O <=> ADP + Orthophosphate + CTP + L-Glutamate (R00573, EC 6.3.4.2). Catalysed by CTP synthase: pyrG.
4. CTP <=> CDP. ATP + CDP <=> ADP + CTP (R00570, EC 2.7.4.6). Catalysed by nucleoside-diphosphate kinase: ndk.

[De novo pyrimidine biosynthesis, glutamine (+ PRPP) => UMP (module M00051, partly present)]
1. L-Glutamine => Carbamoyl phosphate. 2 ATP + L-Glutamine + HCO3- + H2O <=> 2 ADP + Orthophosphate + L-Glutamate + Carbamoyl phosphate (R00575, EC 6.3.5.5). Catalysed by carbamoyl-phosphate synthase large subunit: carB (DMR_22160); carbamoyl-phosphate synthase small subunit: carA (DMR_20320).
2. Carbamoyl phosphate => N-Carbamoyl-L-aspartate. Carbamoyl phosphate + L-Aspartate <=> Orthophosphate + N-Carbamoyl-L-aspartate (R01397, EC 2.1.3.2). Catalysed by aspartate carbamoyltransferase catalytic subunit: pyrB (DMR_00720).
3. N-Carbamoyl-L-aspartate <=> (S)-Dihydroorotate. (S)-Dihydroorotate + H2O <=> N-Carbamoyl-L-aspartate (R01993, EC 3.5.2.3). Catalysed by dihydroorotase: pyrC (DMR_00710).
4. (S)-Dihydroorotate <=> Orotate. (S)-Dihydroorotate + NAD+ <=> Orotate + H+ + NADH (R01869, EC 1.3.1.14). Catalysed by dihydroorotate dehydrogenase electron transfer subunit: pyrK (DMR_16250); dihydroorotate dehydrogenase (NAD+) catalytic subunit: pyrD (DMR_16260).
5. Orotate + 5-Phospho-alpha-D-ribose 1-diphosphate <=> Orotidine 5'-phosphate. Orotidine 5'-phosphate + Diphosphate <=> Orotate + 5-Phospho-alpha-D-ribose 1-diphosphate (R01870, EC 2.4.2.10). Catalysed by orotate phosphoribosyltransferase: DMR_22070, pyrE (DMR_46250).
6. Orotidine 5'-phosphate => UMP. Orotidine 5'-phosphate <=> UMP + CO2 (R00965, EC 4.1.1.23). Catalysed by orotidine-5'-phosphate decarboxylase: pyrF (DMR_43320).

[Pyrimidine deoxyribonucleotide biosynthesis, UDP => dTTP (module M00938, partly present)]
1. UDP => dUDP. dUDP + Thioredoxin disulfide + H2O <=> Thioredoxin + UDP (R02018, EC 1.17.4.1). Catalysed by ribonucleoside-diphosphate reductase alpha chain: nrdE (DMR_44640).
2. dUDP <=> dUTP. ATP + dUDP <=> ADP + dUTP (R02331, EC 2.7.4.6). Catalysed by nucleoside-diphosphate kinase: ndk.
3. dUTP => dUMP. dUTP + H2O <=> dUMP + Diphosphate (R02100, EC 3.6.1.23). Catalysed by dUTP diphosphatase: dut (DMR_45630).
4. dUMP => dTMP. 5,10-Methylenetetrahydrofolate + dUMP + NADPH + H+ <=> Tetrahydrofolate + dTMP + NADP+ (R06613, EC 2.1.1.148). Catalysed by thymidylate synthase (FAD): thyX (DMR_30810).
5. dTMP => dTDP. ATP + dTMP <=> ADP + dTDP (R02094, EC 2.7.4.9). Catalysed by dTMP kinase: tmk (DMR_39810).
6. dTDP <=> dTTP. ATP + dTDP <=> ADP + dTTP (R02093, EC 2.7.4.6). Catalysed by nucleoside-diphosphate kinase: ndk.

[Deoxyribonucleotide biosynthesis, ADP/GDP/CDP/UDP => dATP/dGTP/dCTP/dUTP (module M00053, partly present)]
1. ADP => dADP. dADP + Thioredoxin disulfide + H2O <=> Thioredoxin + ADP (R02017, EC 1.17.4.1). Catalysed by ribonucleoside-diphosphate reductase alpha chain: nrdE.
2. dADP => dATP. ATP + dADP <=> ADP + dATP (R01137, EC 2.7.4.6). Catalysed by nucleoside-diphosphate kinase: ndk.
3. New starting compound: GDP => dGDP. dGDP + Thioredoxin disulfide + H2O <=> GDP + Thioredoxin (R02019, EC 1.17.4.1). Catalysed by ribonucleoside-diphosphate reductase alpha chain: nrdE.
4. dGDP => dGTP. ATP + dGDP <=> ADP + dGTP (R01857, EC 2.7.4.6). Catalysed by nucleoside-diphosphate kinase: ndk.
5. New starting compound: CDP => dCDP. dCDP + Thioredoxin disulfide + H2O <=> Thioredoxin + CDP (R02024, EC 1.17.4.1). Catalysed by ribonucleoside-diphosphate reductase alpha chain: nrdE.
6. dCDP <=> dCTP. ATP + dCDP <=> ADP + dCTP (R02326, EC 2.7.4.6). Catalysed by nucleoside-diphosphate kinase: ndk.
7. New starting compound: UDP => dUDP. Reaction R02018 (nrdE), as in step 1 of module M00938.
8. dUDP <=> dUTP. Reaction R02331 (ndk), as in step 2 of module M00938.

[Further reactions]
Uracil => UMP. UMP + Diphosphate <=> Uracil + 5-Phospho-alpha-D-ribose 1-diphosphate (R00966, EC 2.4.2.9). Catalysed by uracil phosphoribosyltransferase: upp (DMR_08390); pyrimidine operon attenuation protein / uracil phosphoribosyltransferase: pyrR (DMR_38410).
UMP => Uridine. UMP + H2O <=> Uridine + Orthophosphate (R00963, EC 3.1.3.5). Catalysed by 5'/3'-nucleotidase: surE (DMR_39830); 5'-nucleotidase / UDP-sugar diphosphatase: DMR_43690.
dUMP => dUDP. ATP + dUMP <=> ADP + dUDP (R02098, EC 2.7.4.9). Catalysed by dTMP kinase: tmk.
dUMP => Deoxyuridine. dUMP + H2O <=> Deoxyuridine + Orthophosphate (R02102, EC 3.1.3.5). Catalysed by 5'/3'-nucleotidase: surE; 5'-nucleotidase / UDP-sugar diphosphatase: DMR_43690.
dTMP => Thymidine. dTMP + H2O <=> Thymidine + Orthophosphate (R01569, EC 3.1.3.5). Catalysed by 5'/3'-nucleotidase: surE; 5'-nucleotidase / UDP-sugar diphosphatase: DMR_43690.
dTTP => dTMP. dTTP + H2O <=> dTMP + Diphosphate (R11323, EC 3.6.1.9, 3.6.1.-). Catalysed by nucleoside triphosphate diphosphatase: mazG (DMR_05590); nucleoside triphosphate pyrophosphatase: DMR_31820.
UTP => UMP. UTP + H2O <=> UMP + Diphosphate (R00662, EC 3.6.1.9, 3.6.1.-). Catalysed by nucleoside triphosphate diphosphatase: mazG; nucleoside triphosphate pyrophosphatase: DMR_31820.
UTP => dUTP. UTP + Formate <=> dUTP + CO2 + H2O (R11635, EC 1.1.98.6). Catalysed by ribonucleoside-triphosphate reductase (formate): nrdD (DMR_44320), nrdD (DMR_44720).
CTP => CMP. CTP + H2O <=> CMP + Diphosphate (R00515, EC 3.6.1.9, 3.6.1.-). Catalysed by nucleoside triphosphate diphosphatase: mazG; nucleoside triphosphate pyrophosphatase: DMR_31820.
CMP => Cytidine. CMP + H2O <=> Cytidine + Orthophosphate (R00511, EC 3.1.3.5). Catalysed by 5'/3'-nucleotidase: surE; 5'-nucleotidase / UDP-sugar diphosphatase: DMR_43690.
CMP <=> CDP. ATP + CMP <=> ADP + CDP (R00512, EC 2.7.4.25). Catalysed by CMP/dCMP kinase: cmk (DMR_39230).
dCMP => dUMP. dCMP + H2O <=> dUMP + Ammonia (R01663, EC 3.5.4.12). Catalysed by dCMP deaminase: dcd (DMR_05630).
dCMP => Deoxycytidine. dCMP + H2O <=> Deoxycytidine + Orthophosphate (R01664, EC 3.1.3.5). Catalysed by 5'/3'-nucleotidase: surE; 5'-nucleotidase / UDP-sugar diphosphatase: DMR_43690.
dCMP <=> dCDP. ATP + dCMP <=> ADP + dCDP (R01665, EC 2.7.4.25). Catalysed by CMP/dCMP kinase: cmk.
2'-Deoxy-5-hydroxymethylcytidine-5'-diphosphate => 2'-Deoxy-5-hydroxymethylcytidine-5'-triphosphate. 2'-Deoxy-5-hydroxymethylcytidine-5'-diphosphate + ATP <=> 2'-Deoxy-5-hydroxymethylcytidine-5'-triphosphate + ADP (R00139, EC 2.7.4.6). Catalysed by nucleoside-diphosphate kinase: ndk.
CTP => dCTP. CTP + Formate <=> dCTP + CO2 + H2O (R11636, EC 1.1.98.6). Catalysed by ribonucleoside-triphosphate reductase (formate): nrdD.
2',3'-Cyclic UMP => 3'-UMP. 2',3'-Cyclic UMP + H2O <=> 3'-UMP (R03538, EC 3.1.4.16). Catalysed by 2',3'-cyclic-nucleotide 2'-phosphodiesterase: DMR_04890.
3'-UMP => Uridine. 3'-UMP + H2O <=> Uridine + Orthophosphate (R01877, EC 3.1.3.6). Catalysed by 5'/3'-nucleotidase: surE.
2',3'-Cyclic CMP => 3'-CMP. 2',3'-Cyclic CMP + H2O <=> 3'-CMP (R03929, EC 3.1.4.16). Catalysed by 2',3'-cyclic-nucleotide 2'-phosphodiesterase: DMR_04890.
3'-CMP => Cytidine. 3'-CMP + H2O <=> Cytidine + Orthophosphate (R02370, EC 3.1.3.6). Catalysed by 5'/3'-nucleotidase: surE.

[Modules complete in this genome]
Pyrimidine ribonucleotide biosynthesis, UMP => UDP/UTP,CDP/CTP (M00052)
